Ubiquinone biosynthesis in Vibrio aerogenes CECT 7868

Class: Cofactor biosynthesis. Proteins placed by automatic annotation (unreviewed entries).

Member: 4-hydroxybenzoate polyprenyltransferase (EC 2.5.1.39). Genes: ubiA (VA7868_03832, A0A1M6BN18)
  all-trans-octaprenyl diphosphate + 4-hydroxybenzoate = 4-hydroxy-3-(all-trans-octaprenyl)benzoate + diphosphate [RHEA:27782]
Member: 2-methoxy-6-polyprenyl-1,4-benzoquinol methylase (EC 2.1.1.201); demethylmenaquinone methyltransferase (EC 2.1.1.163). Genes: ubiE_2 (VA7868_02667, A0A1M5ZFD3)
  a 2-methoxy-6-(all-trans-polyprenyl)benzene-1,4-diol + S-adenosyl-L-methionine = a 5-methoxy-2-methyl-3-(all-trans-polyprenyl)benzene-1,4-diol + S-adenosyl-L-homocysteine + H(+) [RHEA:28286]
  a 2-demethylmenaquinol + S-adenosyl-L-methionine = a menaquinol + S-adenosyl-L-homocysteine + H(+) [RHEA:42640]
Member: 4-hydroxy-3-polyprenylbenzoate decarboxylase (EC 4.1.1.98). Genes: ubiD (VA7868_01952, A0A1M5YSY4)
  a 4-hydroxy-3-(all-trans-polyprenyl)benzoate + H(+) = a 2-(all-trans-polyprenyl)phenol + CO2 [RHEA:41680]
Member: 3-demethylubiquinol 3-O-methyltransferase (EC 2.1.1.64); 2-polyprenyl-6-hydroxyphenol methylase (EC 2.1.1.222). Genes: ubiG_2 (VA7868_04358, A0A1M6DZ03)
  a 3-demethylubiquinol + S-adenosyl-L-methionine = a ubiquinol + S-adenosyl-L-homocysteine + H(+) [RHEA:44380]
  a 3-(all-trans-polyprenyl)benzene-1,2-diol + S-adenosyl-L-methionine = a 2-methoxy-6-(all-trans-polyprenyl)phenol + S-adenosyl-L-homocysteine + H(+) [RHEA:31411]
Other members. Genes: yhbU_2 (VA7868_01564, A0A1M5Y9I1), ubiV (VA7868_01565, A0A1M5Y9K4), ubiT (VA7868_01562, A0A1M5Y9W3), ubiH (VA7868_01760, A0A1M5YIF8), ubiI (VA7868_01759, A0A1M5YIH8), ubiF (VA7868_02154, A0A1M5Z0U5), ubiB (VA7868_02665, A0A1M5ZFB3), ubiJ (VA7868_02666, A0A1M5ZFC2), ubiK (VA7868_02698, A0A1M5ZGE0), bsdC (VA7868_03659, A0A1M6ATN9)
